Organism: Neptunicella marina. Proteins placed by automatic annotation (unreviewed entries).

Sub-pathway: L-leucine from 3-methyl-2-oxobutanoate
Step 1 of 4: 2-isopropylmalate synthase (EC 2.3.3.13). Genes: leuA (H8B19_05670, A0A8J6IP07)
  3-methyl-2-oxobutanoate + acetyl-CoA + H2O = (2S)-2-isopropylmalate + CoA + H(+) [RHEA:21524]
Step 2 of 4: 3-isopropylmalate dehydratase (EC 4.2.1.33). Genes: leuC (H8B19_05660, A0A8J6M1A9), leuD (H8B19_05655, A0A8J6M1D2)
  (2R,3S)-3-isopropylmalate = (2S)-2-isopropylmalate [RHEA:32287]
Step 3 of 4: 3-isopropylmalate dehydrogenase (EC 1.1.1.85). Genes: leuB (H8B19_05665, A0A8J6LWV1)
  (2R,3S)-3-isopropylmalate + NAD(+) = 4-methyl-2-oxopentanoate + CO2 + NADH [RHEA:32271]
Step 4 of 4: branched-chain-amino-acid transaminase (EC 2.6.1.42). Genes: H8B19_07030 (A0A8J6LXK1)
  L-valine + 2-oxoglutarate = 3-methyl-2-oxobutanoate + L-glutamate [RHEA:24813]
  L-leucine + 2-oxoglutarate = 4-methyl-2-oxopentanoate + L-glutamate [RHEA:18321]
  L-isoleucine + 2-oxoglutarate = (S)-3-methyl-2-oxopentanoate + L-glutamate [RHEA:24801]

Pathway: L-leucine biosynthesis (amino-acid biosynthesis) in Neptunicella marina.
